Chromatin organisation > post-translational histone modification > histone methylation > arginine methylation > histone methylase (PRMT4)
Lotus japonicus, MapMan bin assignment (MapMan store resource 543)

Identifier: 12.3.1.2.2
Parent bin: Chromatin organisation > post-translational histone modification > histone methylation > arginine methylation

Genes assigned to this bin (2):
- lotjagi6g1v0249800
- lotjagi4g1v0341500
